C5-Branched dibasic acid metabolism - Micropruina glycogenica
KEGG pathway mgg00660
Organism: Micropruina glycogenica (Prokaryotes > Bacteria > Actinomycetota > Micropruina)
Genes are placed on KEGG's reference pathway by orthology. The organism may not use every step.
Class: Metabolism > Carbohydrate metabolism

Isoleucine biosynthesis, pyruvate => 2-oxobutanoate (module M00535, partly present)
1) Pyruvate => (R)-2-Methylmalate. Reaction R07399. No gene is listed for this step.
2) (R)-2-Methylmalate <=> 2-Methylmaleate. (R)-2-Methylmalate <=> 2-Methylmaleate + H2O (R03896, EC 4.2.1.35). Catalysed by 3-isopropylmalate/(R)-2-methylmalate dehydratase large subunit: leuC (MPLG2_1655); 3-isopropylmalate/(R)-2-methylmalate dehydratase small subunit: leuD (MPLG2_1654).
3) 2-Methylmaleate <=> D-erythro-3-Methylmalate. 2-Methylmaleate + H2O <=> D-erythro-3-Methylmalate (R03898, EC 4.2.1.35). Catalysed by 3-isopropylmalate/(R)-2-methylmalate dehydratase large subunit: leuC; 3-isopropylmalate/(R)-2-methylmalate dehydratase small subunit: leuD.
4) D-erythro-3-Methylmalate <=> 2-Oxobutanoate. 2-Oxobutanoate + CO2 + NADH + H+ <=> D-erythro-3-Methylmalate + NAD+ (R00994, EC 1.1.1.85). Catalysed by 3-isopropylmalate dehydrogenase: leuB (MPLG2_1699).

Further reactions
Pyruvate => (S)-2-Acetolactate. (S)-2-Acetolactate + CO2 <=> 2 Pyruvate (R00226, EC 2.2.1.6). Catalysed by acetolactate synthase I/II/III large subunit: ilvB (MPLG2_1711); acetolactate synthase I/III small subunit: ilvH (MPLG2_1710).
Itaconate <=> Itaconyl-CoA. ATP + Itaconate + CoA <=> ADP + Orthophosphate + Itaconyl-CoA (R02404, EC 6.2.1.5). Catalysed by succinyl-CoA synthetase alpha subunit: sucD (MPLG2_2271); succinyl-CoA synthetase beta subunit: sucC (MPLG2_2272).
